Organism: Pseudohalioglobus lutimaris. Proteins placed by automatic annotation (unreviewed entries).

Sub-pathway: L-homoserine from L-aspartate
Step 1 of 3: aspartate kinase (EC 2.7.2.4). Genes: C0039_05370 (A0A2N5X639)
  L-aspartate + ATP = 4-phospho-L-aspartate + ADP [RHEA:23776]
Step 2 of 3: aspartate-semialdehyde dehydrogenase (EC 1.2.1.11). Genes: asd (C0039_07780, A0A2N5X4L0)
  L-aspartate 4-semialdehyde + phosphate + NADP(+) = 4-phospho-L-aspartate + NADPH + H(+) [RHEA:24284]
Step 3 of 3: homoserine dehydrogenase (EC 1.1.1.3). Genes: C0039_14065 (A0A2N5X0R1)
  L-homoserine + NAD(+) = L-aspartate 4-semialdehyde + NADH + H(+) [RHEA:15757]

Sub-pathway: O-succinyl-L-homoserine from L-homoserine
Step 1 of 1: homoserine O-succinyltransferase (EC 2.3.1.46). Genes: metXS (C0039_02255, A0A2N5X900)
  L-homoserine + succinyl-CoA = O-succinyl-L-homoserine + CoA [RHEA:22008]

Sub-pathway: L-homocysteine from O-succinyl-L-homoserine
Step 1 of 1. Genes: metZ (C0039_07835, A0A2N5X4M3)
  O-succinyl-L-homoserine + hydrogen sulfide = L-homocysteine + succinate [RHEA:27826]

Sub-pathway: L-methionine from L-homocysteine (MetH route)
Step 1 of 1: methionine synthase (EC 2.1.1.13). Genes: C0039_09715 (A0A2N5X3J2)
  (6S)-5-methyl-5,6,7,8-tetrahydrofolate + L-homocysteine = (6S)-5,6,7,8-tetrahydrofolate + L-methionine [RHEA:11172]

Pathway: L-methionine biosynthesis via de novo pathway (amino-acid biosynthesis) in Pseudohalioglobus lutimaris.
